Protoporphyrin-IX biosynthesis in Echinicola soli

Class: Porphyrin-containing compound metabolism. Proteins placed by automatic annotation (unreviewed entries).

Sub-pathway: 5-aminolevulinate from L-glutamyl-tRNA(Glu)
Step 1 of 2: glutamyl-tRNA reductase (EC 1.2.1.70). Genes: hemA (FKX85_00640, A0A514CCU6), hemA (FKX85_11740, A0A514CIR7)
  (S)-4-amino-5-oxopentanoate + tRNA(Glu) + NADP(+) = L-glutamyl-tRNA(Glu) + NADPH + H(+) [RHEA:12344]
Step 2 of 2: glutamate-1-semialdehyde 2,1-aminomutase (EC 5.4.3.8). Genes: hemL (FKX85_00720, A0A514CCV0)
  (S)-4-amino-5-oxopentanoate = 5-aminolevulinate [RHEA:14265]

Sub-pathway: coproporphyrinogen-III from 5-aminolevulinate
Step 1 of 4: porphobilinogen synthase (EC 4.2.1.24). Genes: hemB (FKX85_02550, A0A514CE90)
  2 5-aminolevulinate = porphobilinogen + 2 H2O + H(+) [RHEA:24064]
Step 4 of 4: uroporphyrinogen decarboxylase (EC 4.1.1.37). Genes: hemE (FKX85_08355, A0A514CGW3)
  uroporphyrinogen III + 4 H(+) = coproporphyrinogen III + 4 CO2 [RHEA:19865]

Sub-pathway: protoporphyrin-IX from protoporphyrinogen-IX
Step 1 of 1. Genes: FKX85_00025 (A0A514CCH5)
  protoporphyrinogen IX + 3 A = protoporphyrin IX + 3 AH2 [RHEA:62000]
